Organism: Rhizobium mesoamericanum STM3625. Proteins placed by automatic annotation (unreviewed entries).

Member: apolipoprotein N-acyltransferase (EC 2.3.1.269). Genes: lnt (BN77_1255, K0PC63)
  N-terminal S-1,2-diacyl-sn-glyceryl-L-cysteinyl-[lipoprotein] + a glycerophospholipid = N-acyl-S-1,2-diacyl-sn-glyceryl-L-cysteinyl-[lipoprotein] + a 2-acyl-sn-glycero-3-phospholipid + H(+) [RHEA:48228]

Pathway: lipoprotein biosynthesis (N-acyl transfer) (protein modification) in Rhizobium mesoamericanum STM3625.
